Pyrimidine synthesis in Corynebacterium casei LMG S 19264
Subsystem of AGORA2 Corynebacterium casei LMG S 19264, a genome-scale metabolic model of Corynebacterium casei LMG S 19264, version 2.01. It holds 9 reactions and 12 genes.

1. Carbamoyl-Phosphate Synthase (Glutamine-Hydrolysing), EC 6.3.5.5
   2 ATP + L-glutamine + H2O + Bicarbonate -> 2 ADP + Carbamoyl phosphate + L-glutamate + 2 H+ + phosphate  (cytosol)
   Genes: CCASEI_RS07585 and CCASEI_RS07580

2. aspartate carbamoyltransferase, EC 2.1.3.2
   L-aspartate + Carbamoyl phosphate -> N-Carbamoyl-L-aspartate + H+ + phosphate  (cytosol)
   Genes: CCASEI_RS07595

3. Dihydroorotase, EC 3.5.2.3
   (S)-dihydroorotate + H2O <-> N-Carbamoyl-L-aspartate + H+  (cytosol)
   Genes: CCASEI_RS07590

4. CTP Synthase (Glutamine), EC 6.3.4.2
   ATP + L-glutamine + H2O + UTP -> ADP + CTP + L-glutamate + 2 H+ + phosphate  (cytosol)
   Genes: CCASEI_RS04800

5. dihydoorotic acid dehydrogenase (quinone8), EC 1.3.5.2
   (S)-dihydroorotate + Ubiquinone-8 -> Orotate + Ubiquinol-8  (cytosol)
   Genes: CCASEI_RS07265

6. Orotidine-5-phosphate pyrophosphate phosphoribosyltransferase, EC 2.4.2.10
   Orotate + 5-Phospho-alpha-D-ribose 1-diphosphate -> Orotidine 5-phosphate + Diphosphate  (cytosol)
   Genes: CCASEI_RS12830

7. Orotidine-5-Phosphate Decarboxylase, EC 4.1.1.23
   H+ + Orotidine 5-phosphate -> CO2 + UMP  (cytosol)
   Genes: CCASEI_RS07575

8. dihydroorotic acid (menaquinone-8), EC 1.3.5.2
   (S)-dihydroorotate + Menaquinone 8 -> Menaquinol 8 + Orotate  (cytosol)
   Genes: CCASEI_RS07265

9. yUMP synthetase, EC 4.2.1.70
   alpha-D-Ribose 5-phosphate + uracil <-> H2O + Pseudouridine 5-phosphate  (cytosol)
   Genes: (CCASEI_RS06175 and CCASEI_RS02990) or unknown genes and CCASEI_RS07630 and unknown gene and CCASEI_RS05580)